Lipoprotein biosynthesis (signal peptide cleavage) in Micromonospora coriariae

Class: Protein modification. Proteins placed by automatic annotation (unreviewed entries).

Other members. Genes: lspA (GA0070607_4297, A0A1C4WWH5)
